Organism: Rattus norvegicus (translated from human by orthology)

Regulation collected from pathway and interaction resources:
- A0A0G2K2A8 activates [this gene product] [CellTalkDB, Fantom5, HPMR, Wang, iTALK; PMID 32196115, 1768863]

Target: Hrh3
Identifier: Q9QYN8
Protein name: Histamine H3 receptor